Organism: Eudyptes filholi. Proteins placed by automatic annotation (unreviewed entries).

Member: 3-hydroxyacyl-[acyl-carrier-protein] dehydratase (EC 4.2.1.59); 3-oxoacyl-[acyl-carrier-protein] reductase (EC 1.1.1.100); beta-ketoacyl-[acyl-carrier-protein] synthase I (EC 2.3.1.41); [acyl-carrier-protein] S-malonyltransferase (EC 2.3.1.39); enoyl-[acyl-carrier-protein] reductase (NADPH, Re-specific) (EC 1.3.1.39); enoyl-[acyl-carrier-protein] reductase (EC 1.3.1.104); [acyl-carrier-protein] S-acetyltransferase (EC 2.3.1.38); oleoyl-[acyl-carrier-protein] hydrolase (EC 3.1.2.14). Genes: FASN (FQV13_0007512, A0A8K0BG63)
  a (3R)-hydroxyacyl-[ACP] = a (2E)-enoyl-[ACP] + H2O [RHEA:13097]
  (3R)-hydroxydecanoyl-[ACP] = (2E)-decenoyl-[ACP] + H2O [RHEA:41860]
  a (3R)-hydroxyacyl-[ACP] + NADP(+) = a 3-oxoacyl-[ACP] + NADPH + H(+) [RHEA:17397]
  a fatty acyl-[ACP] + malonyl-[ACP] + H(+) = a 3-oxoacyl-[ACP] + holo-[ACP] + CO2 [RHEA:22836]
  holo-[ACP] + malonyl-CoA = malonyl-[ACP] + CoA [RHEA:41792]
  tetradecanoyl-[ACP] + malonyl-[ACP] + H(+) = 3-oxohexadecanoyl-[ACP] + holo-[ACP] + CO2 [RHEA:41900]
  decanoyl-[ACP] + malonyl-[ACP] + H(+) = 3-oxododecanoyl-[ACP] + holo-[ACP] + CO2 [RHEA:41868]
  hexanoyl-[ACP] + malonyl-[ACP] + H(+) = 3-oxooctanoyl-[ACP] + holo-[ACP] + CO2 [RHEA:41836]
  dodecanoyl-[ACP] + malonyl-[ACP] + H(+) = 3-oxotetradecanoyl-[ACP] + holo-[ACP] + CO2 [RHEA:41884]
  octanoyl-[ACP] + malonyl-[ACP] + H(+) = 3-oxodecanoyl-[ACP] + holo-[ACP] + CO2 [RHEA:41852]
  butanoyl-[ACP] + malonyl-[ACP] + H(+) = 3-oxohexanoyl-[ACP] + holo-[ACP] + CO2 [RHEA:41820]
  a 2,3-saturated acyl-[ACP] + NADP(+) = a (2E)-enoyl-[ACP] + NADPH + H(+) [RHEA:22564]
  (3R)-hydroxyhexadecanoyl-[ACP] = (2E)-hexadecenoyl-[ACP] + H2O [RHEA:41908]
  (3R)-hydroxyhexanoyl-[ACP] = (2E)-hexenoyl-[ACP] + H2O [RHEA:41828]
  3-oxodecanoyl-[ACP] + NADPH + H(+) = (3R)-hydroxydecanoyl-[ACP] + NADP(+) [RHEA:41856]
  (3R)-hydroxybutanoyl-[ACP] = (2E)-butenoyl-[ACP] + H2O [RHEA:41808]
  (3R)-hydroxytetradecanoyl-[ACP] = (2E)-tetradecenoyl-[ACP] + H2O [RHEA:41892]
  3-oxohexanoyl-[ACP] + NADPH + H(+) = (3R)-hydroxyhexanoyl-[ACP] + NADP(+) [RHEA:41824]
  hexadecanoyl-[ACP] + malonyl-[ACP] + H(+) = 3-oxooctadecanoyl-[ACP] + holo-[ACP] + CO2 [RHEA:41916]
  3-oxooctanoyl-[ACP] + NADPH + H(+) = (3R)-hydroxyoctanoyl-[ACP] + NADP(+) [RHEA:41840]
  (3R)-hydroxydodecanoyl-[ACP] = (2E)-dodecenoyl-[ACP] + H2O [RHEA:41876]
  3-oxohexadecanoyl-[ACP] + NADPH + H(+) = (3R)-hydroxyhexadecanoyl-[ACP] + NADP(+) [RHEA:41904]
  (3R)-hydroxyoctanoyl-[ACP] = (2E)-octenoyl-[ACP] + H2O [RHEA:41844]
  3-oxobutanoyl-[ACP] + NADPH + H(+) = (3R)-hydroxybutanoyl-[ACP] + NADP(+) [RHEA:41804]
  (2E)-butenoyl-[ACP] + NADPH + H(+) = butanoyl-[ACP] + NADP(+) [RHEA:41812]
  3-oxooctadecanoyl-[ACP] + NADPH + H(+) = (3R)-hydroxyoctadecanoyl-[ACP] + NADP(+) [RHEA:41920]
  holo-[ACP] + acetyl-CoA = acetyl-[ACP] + CoA [RHEA:41788]
  (2E)-hexenoyl-[ACP] + NADPH + H(+) = hexanoyl-[ACP] + NADP(+) [RHEA:41832]
  (2E)-hexadecenoyl-[ACP] + NADPH + H(+) = hexadecanoyl-[ACP] + NADP(+) [RHEA:41912]
  hexadecanoyl-[ACP] + H2O = hexadecanoate + holo-[ACP] + H(+) [RHEA:41932]
  3-oxododecanoyl-[ACP] + NADPH + H(+) = (3R)-hydroxydodecanoyl-[ACP] + NADP(+) [RHEA:41872]
  (2E)-tetradecenoyl-[ACP] + NADPH + H(+) = tetradecanoyl-[ACP] + NADP(+) [RHEA:41896]
  (2E)-decenoyl-[ACP] + NADPH + H(+) = decanoyl-[ACP] + NADP(+) [RHEA:41864]
  (2E)-dodecenoyl-[ACP] + NADPH + H(+) = dodecanoyl-[ACP] + NADP(+) [RHEA:41880]
  acetyl-[ACP] + malonyl-[ACP] + H(+) = 3-oxobutanoyl-[ACP] + holo-[ACP] + CO2 [RHEA:41800]
  3-oxotetradecanoyl-[ACP] + NADPH + H(+) = (3R)-hydroxytetradecanoyl-[ACP] + NADP(+) [RHEA:41888]
  tetradecanoyl-[ACP] + H2O = tetradecanoate + holo-[ACP] + H(+) [RHEA:30123]
  (2E)-octenoyl-[ACP] + NADPH + H(+) = octanoyl-[ACP] + NADP(+) [RHEA:41848]
  (3R)-hydroxyoctadecanoyl-[ACP] = (2E)-octadecenoyl-[ACP] + H2O [RHEA:41924]
  (2E)-octadecenoyl-[ACP] + NADPH + H(+) = octadecanoyl-[ACP] + NADP(+) [RHEA:41928]
Member: [acyl-carrier-protein] S-malonyltransferase (EC 2.3.1.39). Genes: patK (FQV13_0005674, A0A8K0BXM1), Mcat (FQV13_0010243, A0A8K0BYL0)
  holo-[ACP] + malonyl-CoA = malonyl-[ACP] + CoA [RHEA:41792]
Member: very-long-chain (3R)-3-hydroxyacyl-CoA dehydratase (EC 4.2.1.134). Genes: HACD3 (FQV13_0004706, A0A8K0B7N6), HACD2 (FQV13_0013902, A0A8K0BI82), HACD4 (FQV13_0010535, A0A8K0FKG4), HACD1 (FQV13_0005625, A0A8K0FSP6)
  a very-long-chain (3R)-3-hydroxyacyl-CoA = a very-long-chain (2E)-enoyl-CoA + H2O [RHEA:45812]
  (3R)-hydroxyhexadecanoyl-CoA = (2E)-hexadecenoyl-CoA + H2O [RHEA:39159]

Pathway: fatty acid biosynthesis (lipid metabolism) in Eudyptes filholi.
